A KEGG organism pathway
Organism: Macrococcus psychrotolerans (Prokaryotes > Bacteria > Bacilli > Macrococcus)
Derived from the reference map by orthology, which does not show that the pathway is active here.
Only part of this genome's gene assignments is listed here.

[Reaction sequence 1]
(1) L-Arginine => Agmatine. L-Arginine <=> Agmatine + CO2 (R00566, EC 4.1.1.19). Catalysed by arginine decarboxylase: QA539_08835.
(2) Agmatine => Putrescine. Agmatine + H2O <=> Putrescine + Urea (R01157, EC 3.5.3.11). Catalysed by agmatinase: speB (QA539_08850).
(3) New starting compound: S-Adenosyl-L-methionine => S-Adenosylmethioninamine. S-Adenosyl-L-methionine + H+ <=> S-Adenosylmethioninamine + CO2 (R00178, EC 4.1.1.50). Catalysed by S-adenosylmethionine decarboxylase: speD (QA539_08840).
(4) S-Adenosylmethioninamine + Putrescine => Spermidine. S-Adenosylmethioninamine + Putrescine <=> 5'-Methylthioadenosine + Spermidine (R01920, EC 2.5.1.16). Catalysed by spermidine synthase: speE (QA539_08845).

[Reaction sequence 2]
(1) L-Ornithine <=> L-Glutamate 5-semialdehyde. L-Ornithine + 2-Oxoglutarate <=> L-Glutamate 5-semialdehyde + L-Glutamate (R00667, EC 2.6.1.13). Catalysed by ornithine--oxo-acid transaminase: QA539_03240.
(2) L-Glutamate 5-semialdehyde <=> (S)-1-Pyrroline-5-carboxylate. L-Glutamate 5-semialdehyde <=> (S)-1-Pyrroline-5-carboxylate + H2O (R03314). Non-enzymatic.
(3) (S)-1-Pyrroline-5-carboxylate <=> L-Proline. L-Proline + NAD+ <=> (S)-1-Pyrroline-5-carboxylate + NADH + H+ (R01248, EC 1.5.1.2). Catalysed by pyrroline-5-carboxylate reductase: proC (QA539_05960). Alternatively: L-Proline + NADP+ <=> (S)-1-Pyrroline-5-carboxylate + NADPH + H+ (R01251, EC 1.5.1.2). Catalysed by pyrroline-5-carboxylate reductase: proC.
(4) L-Proline => (S)-1-Pyrroline-5-carboxylate. L-Proline + Quinone <=> (S)-1-Pyrroline-5-carboxylate + Hydroquinone (R01253, EC 1.5.5.2). Catalysed by proline dehydrogenase: QA539_07600.

[Further reactions]
N4-Acetylaminobutanal => 4-Acetamidobutanoate. N4-Acetylaminobutanal + NAD+ + H2O <=> 4-Acetamidobutanoate + NADH + H+ (R05050, EC 1.2.1.3). Catalysed by aldehyde dehydrogenase (NAD+): QA539_02225.
L-Glutamate 5-semialdehyde => L-Glutamate. L-Glutamate 5-semialdehyde + NADP+ + H2O <=> L-Glutamate + NADPH + H+ (R13148, EC 1.2.1.88). Catalysed by 1-pyrroline-5-carboxylate dehydrogenase: pruA (QA539_03235).
L-Arginine => L-Ornithine. L-Arginine + H2O <=> L-Ornithine + Urea (R00551, EC 3.5.3.1). Catalysed by arginase: rocF (QA539_01785).
N(omega)-Hydroxyarginine => Nitric oxide. 2 N(omega)-Hydroxyarginine + Reduced flavodoxin + 2 Oxygen <=> 2 L-Citrulline + 2 Nitric oxide + Oxidized flavodoxin + 2 H2O (R11713, EC 1.14.14.47). Catalysed by nitric-oxide synthase, bacterial: QA539_08780.
L-Arginine => N(omega)-Hydroxyarginine. 2 L-Arginine + 2 Reduced flavodoxin + 2 Oxygen <=> 2 N(omega)-Hydroxyarginine + 2 Oxidized flavodoxin + 2 H2O (R11712, EC 1.14.14.47). Catalysed by nitric-oxide synthase, bacterial: QA539_08780.
4-Aminobutyraldehyde => 4-Aminobutanoate. 4-Aminobutyraldehyde + NADP+ + H2O <=> 4-Aminobutanoate + NADPH + H+ (R01986, EC 1.2.1.3). Catalysed by aldehyde dehydrogenase (NAD+): QA539_02225.
4-Aminobutyraldehyde => 4-Aminobutanoate. 4-Aminobutyraldehyde + NAD+ + H2O <=> 4-Aminobutanoate + NADH + H+ (R02549, EC 1.2.1.3). Catalysed by aldehyde dehydrogenase (NAD+): QA539_02225.
Putrescine => N-Acetylputrescine. Acetyl-CoA + Putrescine <=> CoA + N-Acetylputrescine (R01154, EC 2.3.1.57). Catalysed by diamine N-acetyltransferase: QA539_10725.
L-Glutamate 5-semialdehyde => L-Glutamate. L-Glutamate 5-semialdehyde + NAD+ + H2O <=> L-Glutamate + NADH + H+ (R00245, EC 1.2.1.88). Catalysed by 1-pyrroline-5-carboxylate dehydrogenase: pruA.
(S)-1-Pyrroline-5-carboxylate => L-Glutamate. (S)-1-Pyrroline-5-carboxylate + NAD+ + 2 H2O <=> L-Glutamate + NADH + H+ (R00707, EC 1.2.1.88). Catalysed by 1-pyrroline-5-carboxylate dehydrogenase: pruA.
L-1-Pyrroline-3-hydroxy-5-carboxylate => Hydroxyproline. Hydroxyproline + NAD+ <=> L-1-Pyrroline-3-hydroxy-5-carboxylate + NADH + H+ (R03291, EC 1.5.1.2). Catalysed by pyrroline-5-carboxylate reductase: proC.
L-1-Pyrroline-3-hydroxy-5-carboxylate => Hydroxyproline. Hydroxyproline + NADP+ <=> L-1-Pyrroline-3-hydroxy-5-carboxylate + NADPH + H+ (R03293, EC 1.5.1.2). Catalysed by pyrroline-5-carboxylate reductase: proC.
L-4-Hydroxyglutamate semialdehyde => L-erythro-4-Hydroxyglutamate. L-erythro-4-Hydroxyglutamate + NADH + H+ <=> L-4-Hydroxyglutamate semialdehyde + NAD+ + H2O (R05051, EC 1.2.1.88). Catalysed by 1-pyrroline-5-carboxylate dehydrogenase: pruA.
L-1-Pyrroline-3-hydroxy-5-carboxylate => L-erythro-4-Hydroxyglutamate. L-1-Pyrroline-3-hydroxy-5-carboxylate + NAD+ + 2 H2O <=> L-erythro-4-Hydroxyglutamate + NADH + H+ (R04444, EC 1.2.1.88). Catalysed by 1-pyrroline-5-carboxylate dehydrogenase: pruA.
L-1-Pyrroline-3-hydroxy-5-carboxylate => L-erythro-4-Hydroxyglutamate. L-1-Pyrroline-3-hydroxy-5-carboxylate + NADP+ + 2 H2O <=> L-erythro-4-Hydroxyglutamate + NADPH + H+ (R04445, EC 1.2.1.88). Catalysed by 1-pyrroline-5-carboxylate dehydrogenase: pruA.

This pathway is Arginine and proline metabolism - Macrococcus psychrotolerans.
KEGG pathway mpsh00330
Class: Metabolism > Amino acid metabolism

[Modules complete in this genome]
Polyamine biosynthesis, arginine => agmatine => putrescine => spermidine (M00133)
Proline degradation, proline => glutamate (M00970)
Proline metabolism (M00972)
